(S)-allantoin degradation in Drosophila virilis

Class: Nitrogen metabolism. Proteins placed by automatic annotation (unreviewed entries).

Other members. Genes: Dvir\GJ19184 (Dvir_GJ19184, B4M3C1)
